L-lysine biosynthesis via AAA pathway in Flavobacterium caseinilyticum

Class: Amino-acid biosynthesis. Proteins placed by automatic annotation (unreviewed entries).

Sub-pathway: L-lysine from L-alpha-aminoadipate (fungal route)
Step 3 of 3: saccharopine dehydrogenase (NAD(+), L-lysine-forming) (EC 1.5.1.7). Genes: E0F89_05010 (A0A4R5B1R6)
  L-saccharopine + NAD(+) + H2O = L-lysine + 2-oxoglutarate + NADH + H(+) [RHEA:12440]
